Pentose phosphate pathway - Leeuwenhoekiella palythoae
KEGG pathway lpal00030
Organism: Leeuwenhoekiella palythoae (Prokaryotes > Bacteria > Bacteroidota > Leeuwenhoekiella)
Genes are placed on KEGG's reference pathway by orthology. The organism may not use every step.
Only part of this genome's gene assignments is listed here.
Class: Metabolism > Carbohydrate metabolism

[Pentose phosphate pathway (Pentose phosphate cycle) (module M00004, complete in this genome)]
(1) beta-D-Glucose 6-phosphate => D-Glucono-1,5-lactone 6-phosphate. beta-D-Glucose 6-phosphate + NADP+ <=> D-Glucono-1,5-lactone 6-phosphate + NADPH + H+ (R02736, EC 1.1.1.363, 1.1.1.49). Catalysed by glucose-6-phosphate 1-dehydrogenase: zwf (LDL79_00290). Alternatively: beta-D-Glucose 6-phosphate + NAD+ <=> D-Glucono-1,5-lactone 6-phosphate + NADH + H+ (R10907, EC 1.1.1.363). Catalysed by glucose-6-phosphate 1-dehydrogenase: zwf.
(2) D-Glucono-1,5-lactone 6-phosphate => 6-Phospho-D-gluconate. D-Glucono-1,5-lactone 6-phosphate + H2O <=> 6-Phospho-D-gluconate (R02035, EC 3.1.1.31). Catalysed by 6-phosphogluconolactonase: pgl (LDL79_00285); 6-phosphogluconolactonase: LDL79_13135.
(3) 6-Phospho-D-gluconate => D-Ribulose 5-phosphate. 6-Phospho-D-gluconate + NADP+ <=> D-Ribulose 5-phosphate + CO2 + NADPH + H+ (R01528, EC 1.1.1.44). Catalysed by 6-phosphogluconate dehydrogenase: gndA (LDL79_00295). Alternatively: 6-Phospho-D-gluconate + NAD+ <=> D-Ribulose 5-phosphate + CO2 + NADH + H+ (R10221, EC 1.1.1.343). Catalysed by 6-phosphogluconate dehydrogenase: gndA.
(4) D-Ribulose 5-phosphate <=> D-Xylulose 5-phosphate (R01529, EC 5.1.3.1). Catalysed by ribulose-phosphate 3-epimerase: rpe (LDL79_12180).
(5) From the product of step 3: D-Ribulose 5-phosphate <=> D-Ribose 5-phosphate. D-Ribose 5-phosphate <=> D-Ribulose 5-phosphate (R01056, EC 5.3.1.6). Catalysed by ribose 5-phosphate isomerase A: rpiA (LDL79_00445).
(6) D-Ribose 5-phosphate + D-Xylulose 5-phosphate <=> Sedoheptulose 7-phosphate + D-Glyceraldehyde 3-phosphate. Sedoheptulose 7-phosphate + D-Glyceraldehyde 3-phosphate <=> D-Ribose 5-phosphate + D-Xylulose 5-phosphate (R01641, EC 2.2.1.1). Catalysed by transketolase: LDL79_12460, LDL79_12465.
(7) Sedoheptulose 7-phosphate + D-Glyceraldehyde 3-phosphate <=> D-Erythrose 4-phosphate + D-Fructose 6-phosphate (R08575, EC 2.2.1.2). Catalysed by transaldolase: fsa (LDL79_01805).
(8) D-Erythrose 4-phosphate + D-Xylulose 5-phosphate <=> D-Fructose 6-phosphate + D-Glyceraldehyde 3-phosphate. D-Fructose 6-phosphate + D-Glyceraldehyde 3-phosphate <=> D-Erythrose 4-phosphate + D-Xylulose 5-phosphate (R01067, EC 2.2.1.1). Catalysed by transketolase: LDL79_12460, LDL79_12465.
(9) D-Fructose 6-phosphate <=> alpha-D-Glucose 6-phosphate. alpha-D-Glucose 6-phosphate <=> D-Fructose 6-phosphate (R13199, EC 5.3.1.9). Catalysed by glucose-6-phosphate isomerase: pgi (LDL79_07960).
(10) alpha-D-Glucose 6-phosphate <=> beta-D-Glucose 6-phosphate (R02739, EC 5.3.1.9). Catalysed by glucose-6-phosphate isomerase: pgi.

[Formaldehyde assimilation, ribulose monophosphate pathway (module M00345, complete in this genome)]
(1) D-Ribulose 5-phosphate + Formaldehyde <=> D-arabino-Hex-3-ulose 6-phosphate (R05338, EC 4.1.2.43). Catalysed by 3-hexulose-6-phosphate synthase: LDL79_02280.
(2) D-arabino-Hex-3-ulose 6-phosphate <=> D-Fructose 6-phosphate (R05339, EC 5.3.1.27). Catalysed by 6-phospho-3-hexuloisomerase: hxlB (LDL79_02285).
(3) D-Fructose 6-phosphate => D-Fructose 1,6-bisphosphate. ATP + D-Fructose 6-phosphate <=> ADP + D-Fructose 1,6-bisphosphate (R00756, EC 2.7.1.11). Catalysed by 6-phosphofructokinase 1: pfkA (LDL79_12550).
(4) D-Fructose 1,6-bisphosphate <=> D-Glyceraldehyde 3-phosphate. D-Fructose 1,6-bisphosphate <=> Glycerone phosphate + D-Glyceraldehyde 3-phosphate (R01068, EC 4.1.2.13). Catalysed by fructose-bisphosphate aldolase, class II: fbaA (LDL79_12225).

[Further reactions]
* 2-Dehydro-3-deoxy-6-phospho-D-gluconate <=> D-Glyceraldehyde 3-phosphate + Pyruvate (R05605, EC 4.1.2.14). Catalysed by 2-dehydro-3-deoxyphosphogluconate aldolase / (4S)-4-hydroxy-2-oxoglutarate aldolase: LDL79_12040.
* D-Ribose 5-phosphate <=> 5-Phospho-alpha-D-ribose 1-diphosphate. ATP + D-Ribose 5-phosphate <=> AMP + 5-Phospho-alpha-D-ribose 1-diphosphate (R01049, EC 2.7.6.1). Catalysed by ribose-phosphate pyrophosphokinase: LDL79_06095.
* 2-Dehydro-3-deoxy-D-gluconate => 2-Dehydro-3-deoxy-6-phospho-D-gluconate. ATP + 2-Dehydro-3-deoxy-D-gluconate <=> ADP + 2-Dehydro-3-deoxy-6-phospho-D-gluconate (R01541, EC 2.7.1.45). Catalysed by 2-dehydro-3-deoxygluconokinase: LDL79_12035.
* D-Fructose 1,6-bisphosphate => D-Fructose 6-phosphate. D-Fructose 1,6-bisphosphate + H2O <=> D-Fructose 6-phosphate + Orthophosphate (R00762, EC 3.1.3.11). Catalysed by fructose-1,6-bisphosphatase I: fbp (LDL79_12150).
* alpha-D-Glucose 6-phosphate <=> beta-D-Fructose 6-phosphate (R02740, EC 5.3.1.9). Catalysed by glucose-6-phosphate isomerase: pgi.
* D-Gluconic acid => 6-Phospho-D-gluconate. ATP + D-Gluconic acid <=> ADP + 6-Phospho-D-gluconate (R01737, EC 2.7.1.12). Catalysed by gluconokinase: LDL79_15245.
* beta-D-Glucose <=> D-Glucono-1,5-lactone. beta-D-Glucose + NAD+ <=> D-Glucono-1,5-lactone + NADH + H+ (R01520, EC 1.1.1.47). Catalysed by glucose 1-dehydrogenase: LDL79_04900.
* beta-D-Glucose <=> D-Glucono-1,5-lactone. beta-D-Glucose + NADP+ <=> D-Glucono-1,5-lactone + NADPH + H+ (R01521, EC 1.1.1.47). Catalysed by glucose 1-dehydrogenase: LDL79_04900.

[Modules complete in this genome]
* Formaldehyde assimilation, ribulose monophosphate pathway (M00345)
* Pentose phosphate pathway (Pentose phosphate cycle) (M00004)
* PRPP biosynthesis, ribose-5P => PRPP (M00005)
* Pentose phosphate pathway, oxidative phase, glucose-6P => ribulose-5P (M00006)
* Pentose phosphate pathway, non-oxidative phase, fructose-6P => ribose-5P (M00007)
* Galacturonate degradation, bacteria, galacturonate => pyruvate + glyceraldehyde-3P (M00631)
* Pentose phosphate pathway, archaea, fructose-6P => ribose-5P (M00580)
